# 4-Aminobutanoate Degradation I (SMP0360951, PW366773)

Organism: Grimontia hollisae CIP 101886
Category: Metabolite Pathway / Metabolic
Propagated by homology from SMP0002080

## Description
Putrescine is an organic chemical produced when amino acids are broken down in organsisms, both living and dead. It can be used as a carbon and nitrogen source in E. coli, and is broken down into gamma-aminobutyric acid (GABA). In this pathway, GABA from putrescine degradation reacts with oxoglutaric acid in a reversible reaction catalyzed by 4-aminobutyrate aminotransferase. This reaction forms succinic acid semialdehyde, as well as L-glutamic acid as a byproduct. Succinic acid semialdehyde is then converted to succinic acid in a reaction catalyzed by succinate-semialdehyde dehydrogenase, using NAD as a cofactor. Succinic acid can then be used by the bacteria in the TCA cycle.

## Proteins
Aminotransferase

## Genes in the diagram
VHA_002642, VHA_002359

## Compounds and other labels in the diagram
Hydrogen Ion; L-Glutamic acid; NAD; NADH; Oxoglutaric acid; Putrescine; Pyruvate; Succinic acid; Succinic acid semialdehyde; Water; γ-Aminobutyric acid